Organism: Janibacter alkaliphilus. Proteins placed by automatic annotation (unreviewed entries).

Sub-pathway: heme O from protoheme
Step 1 of 1: heme o synthase (EC 2.5.1.141). Genes: ctaB (BJY28_002666, A0A852X6Z0)
  heme b + (2E,6E)-farnesyl diphosphate + H2O = Fe(II)-heme o + diphosphate [RHEA:28070]

Pathway: heme O biosynthesis (porphyrin-containing compound metabolism) in Janibacter alkaliphilus.
